A KEGG organism pathway
Organism: Leucobacter viscericola (Prokaryotes > Bacteria > Actinomycetota > Leucobacter)
The steps and any description are KEGG's general ones. This genome's genes are matched to them by orthology.

Reactions:
* di-trans,poly-cis-Undecaprenyl diphosphate => di-trans,poly-cis-Undecaprenyl phosphate. di-trans,poly-cis-Undecaprenyl diphosphate + H2O <=> di-trans,poly-cis-Undecaprenyl phosphate + Orthophosphate (R05627, EC 3.6.1.27). Catalysed by undecaprenyl-diphosphatase: G7068_00380.
* UDP-N-acetyl-D-glucosamine + di-trans,poly-cis-Undecaprenyl phosphate => N-Acetyl-alpha-D-glucosaminyl-diphospho-ditrans,octacis-undecaprenol. UDP-N-acetyl-D-glucosamine + di-trans,poly-cis-Undecaprenyl phosphate <=> N-Acetyl-alpha-D-glucosaminyl-diphospho-ditrans,octacis-undecaprenol + UMP (R12859, EC 2.7.8.33). Catalysed by UDP-GlcNAc:undecaprenyl-phosphate/decaprenyl-phosphate GlcNAc-1-phosphate transferase: G7068_05325.
* CDP-glycerol + 4-O-[(2R)-1-Glycerophospho]-N-acetyl-beta-D-mannosaminyl-(1->4)-N-acetyl-alpha-D-glucosaminyl-diphospho-ditrans,octacis-undecaprenol => PolyGroP-WTA. n CDP-glycerol + 4-O-[(2R)-1-Glycerophospho]-N-acetyl-beta-D-mannosaminyl-(1->4)-N-acetyl-alpha-D-glucosaminyl-diphospho-ditrans,octacis-undecaprenol <=> n CMP + PolyGroP-WTA (R12861, EC 2.7.8.12). Catalysed by CDP-glycerol glycerophosphotransferase: G7068_02810.
* (GlcNAc)1 (Gro)2 (ManNAc)1 (Rib-ol)1 (*)1 (P)3 (PP-Und)1 + UDP-N-acetyl-D-glucosamine => beta-O-GlcNAcylated WTA. n UDP-N-acetyl-D-glucosamine + G13173 <=> n UDP + beta-O-GlcNAcylated WTA (R12872, EC 2.4.1.355). Catalysed by poly(ribitol-phosphate) beta-N-acetylglucosaminyltransferase: G7068_15475.
* UDP-D-glucose + 1,2-Diacyl-sn-glycerol => alpha-Glc-DAG. UDP-D-glucose + 1,2-Diacyl-sn-glycerol <=> UDP + alpha-Glc-DAG (R12902, EC 2.4.1.337). Catalysed by 1,2-diacylglycerol 3-alpha-glucosyltransferase: G7068_11135.

Other genes on the map:
* G7068_07355: LCP family protein [K01005; EC 2.7.8.-]

This pathway is Teichoic acid biosynthesis - Leucobacter viscericola.
KEGG pathway lvi00552
Class: Metabolism > Glycan biosynthesis and metabolism

Teichoic acids (TAs) are a class of cell surface glycopolymers found in the cell wall of Gram-positive bacteria. They are anionic polymers consisting of glycerol phosphate (GroP) or ribitol phosphate (RboP) repeat units linked by phosphodiester bonds. There are two types of teichoic acids: wall teichoic acid (WTA), which is attached to peptidoglycan by a disaccharide linkage unit, and lipoteichoic acid (LTA), which is attached to the plasma membrane by the Glc-DAG anchor. The repat units of both WTA and LTA may further be modified by glycosyl residues and/or D-alanine esters, generating structural variations.
